Vesicle trafficking > post-Golgi trafficking > target membrane fusion > membrane fusion complexes > Qa-type SNARE components > SYP2-group component
Vaccinium macrocarpon, MapMan bin assignment (PLAZA 5.0)

Identifier: 22.3.5.1.1.2
Parent bin: Vesicle trafficking > post-Golgi trafficking > target membrane fusion > membrane fusion complexes > Qa-type SNARE components

Genes assigned to this bin (5):
vmacro00296, vmacro00303, vmacro06522, vmacro14191, vmacro18399
